Canavanine biosynthesis

Organism: Salvia hispanica
Source: Plant Reactome R-SHI-1119444; GO: amino acid biosynthetic process (GO:0008652)

Inferred computationally, by protein orthology, from the curated rice pathway; names of forms and residue numbers follow that pathway's proteins.

Parent pathway: Amino acid biosynthesis

Steps in order:

Step 1. L-canaline+carbamoyl-phosphate->O-ureidohomoserine+phosphate
L-canaline + CAP -> O-ureidohomoserine + Pi
Compartment: cytosol
Catalysed by: Ornithine carbamoyltransferase, ornithine carbamoyltransferase activity (EC 2.1.3.3)
Where:
  CAP = carbamoyl phosphate(2-)
  Ornithine carbamoyltransferase = any of Homologues of aspartate carbamoyltransferase (LOC_OS08G15030.1), g34670
  Homologues of aspartate carbamoyltransferase (LOC_OS08G15030.1) = any of g32668, g12414
Next: step 2

Step 2. O-ureidohomoserine+L-aspartate+ATP->canavaninosuccinate+AMP+diphosphate
O-ureidohomoserine + L-Asp + ATP -> canavaninosuccinate + AMP + PPi
Compartment: cytosol
Catalysed by: Homologues of argininosuccinate synthase (LOC_OS12G13320.1), argininosuccinate synthase activity (EC 6.3.4.5)
Where:
  L-Asp = L-aspartate(1-)
  Homologues of argininosuccinate synthase (LOC_OS12G13320.1) = any of g12597, g39901
Next: step 3

Step 3. canavaninosuccinate->canavanine+fumarate
canavaninosuccinate -> canavanine + FUMA
Compartment: cytosol
Catalysed by: g45043, argininosuccinate lyase activity (EC 4.3.2.1)
Where:
  canavanine = L-canavanine
  FUMA = fumarate(2-)

Genes (6): g12414, g12597, g32668, g34670, g39901, g45043